One subsystem of AGORA2 Paraclostridium bifermentans MHMC 14, a genome-scale metabolic model of Paraclostridium bifermentans MHMC 14, version 2.01: 5 reactions and 5 genes.
Reactions are grouped by the subsystem they have in other AGORA2 strains.

reaction | equation | compartment | EC | gene rule | PMID
Coproporphyrinogen Oxidase (O2 Required) | Coproporphyrinogen III + 2 H+ + O2 → 2 CO2 + 2 H2O + Protoporphyrinogen IX | cytoplasm | 1.3.3.3 | Paraclostridium_bifermentans_MHMC_14__.RAST.CDS.2597 | -
glutamate-1-semialdehyde aminotransferase | L-Glutamate 1-semialdehyde ⇌ 5-Amino-4-oxopentanoate | cytoplasm | 5.4.3.8 | Paraclostridium_bifermentans_MHMC_14__.RAST.CDS.1404 | -
Porphobilinogen Synthase | 2 5-Amino-4-oxopentanoate → 2 H2O + H+ + Porphobilinogen | cytoplasm | 4.2.1.24 | Paraclostridium_bifermentans_MHMC_14__.RAST.CDS.1405 | -
Hydroxymethylbilane Synthase | H2O + 4 Porphobilinogen → Hydroxymethylbilane + 4 Ammonium | cytoplasm | 2.5.1.61, 4.3.1.8 | Paraclostridium_bifermentans_MHMC_14__.RAST.CDS.1407 | -
Uroporphyrinogen-Iii Synthase | Hydroxymethylbilane → H2O + Uroporphyrinogen III | cytoplasm | 4.2.1.75 | Paraclostridium_bifermentans_MHMC_14__.RAST.CDS.1406 | -

Subsystem: Heme synthesis